A KEGG organism pathway
Organism: Terrirhizobium terrae (Prokaryotes > Bacteria > Alphaproteobacteria > Terrirhizobium)
The steps and any description are KEGG's general ones. This genome's genes are matched to them by orthology.

[Interactions and regulation (reference wiring, genes placed by orthology)]
- blaOXA inhibits beta-Lactam antibiotics.
- beta-Lactam antibiotics inhibits N7E02_23765 [mrcA], N7E02_27625 [ftsI] and the complex of N7E02_00515 [acrB] group (N7E02_00515 [acrB], N7E02_03255 [acrB], N7E02_08370 [acrB], N7E02_14405 [acrB], N7E02_27400 [acrB]) + N7E02_03110 [acrA]/N7E02_03570 [acrA]/N7E02_27405 [acrA].
- beta-Lactam antibiotics indirectly activates N7E02_08030 [oppA]/N7E02_08045 [oppF].

[Genes]
- N7E02_08030: peptide ABC transporter substrate-binding protein [K15580]
- N7E02_08045: ABC transporter ATP-binding protein [K10823]
- N7E02_03110: efflux RND transporter periplasmic adaptor subunit [K03585]
- N7E02_03570: efflux RND transporter periplasmic adaptor subunit [K03585]
- N7E02_27405: efflux RND transporter periplasmic adaptor subunit [K03585]
- N7E02_00515: efflux RND transporter permease subunit [K18138]
- N7E02_03255: multidrug efflux RND transporter permease subunit [K18138]
- N7E02_08370: efflux RND transporter permease subunit [K18138]
- N7E02_14405: efflux RND transporter permease subunit [K18138]
- N7E02_27400: efflux RND transporter permease subunit [K18138]
- N7E02_23765: penicillin-binding protein 1A [K05366; EC 2.4.99.28, 3.4.16.4]
- N7E02_27625: penicillin-binding protein 2 [K03587; EC 3.4.16.4]
- blaOXA (N7E02_21830): (GenBank) class D beta-lactamase [K17838; EC 3.5.2.6]

Name of this pathway: beta-Lactam resistance - Terrirhizobium terrae
KEGG pathway asit01501
Class: Human Diseases > Drug resistance: antimicrobial

The beta-lactam antibiotics are the most widely used group of antibiotics, which exert their effect by interfering with the structural crosslinking of peptidoglycans in bacterial cell walls. Over the past decades, a rapid increase in the number of beta-lactam-resistant clinical isolates is observed. Bacterial resistance to beta-lactam antibiotics can be achieved by any of the following strategies: producing inactivating enzymes called beta-lactamases, altering the beta-lactam targets of penicillin-binding proteins (PBPs), reducing transport of beta-lactams into the periplasmic space via changes in porins, and using the mechanisms for exclusion of beta-lactams by way of efflux pumps. Resistance may result from intrinsic properties of organisms, through gene mutations, and through plasmid- and transposon-specified genes.
